Zygosaccharomyces_rouxii (Yeast-Species-GEMs, models): Thiamine metabolism
Organism: Zygosaccharomyces rouxii
11 reactions and 10 genes.

reaction | equation | compartment | EC | gene rule | PMID
r_0116: acid phosphatase (secreted) | FMN + H2O → phosphate + riboflavin | extracellular | 3.1.3.2 | PHO11 [YAR071W] or PHO3 [YBR092C] or PHO12 [YHR215W] | -
r_0148: adenylate kinase | AMP + ATP → 2 ADP | cytoplasm | 2.7.4.3 | FAP7 [C5DYB2_ZYGRC] | -
r_0188: alkaline phosphatase (dihydroneopterin) | 7,8-dihydroneopterin 3'-triphosphate + 3 H2O → 7,8-dihydroneopterin + 2 H+ + 3 phosphate | cytoplasm | 3.1.3.1, 3.1.3.54, 3.1.7.6 | PHO8 [C5DXX5_ZYGRC] | -
r_0556: hydroxyethylthiazole kinase | 5-(2-hydroxyethyl)-4-methylthiazole + ATP → 4-methyl-5-(2-phosphonooxyethyl)thiazole + ADP + H+ | cytoplasm | 2.5.1.3, 2.7.1.50 | THI6 [C5E4M1_ZYGRC] | -
r_1036: thiamine-phosphate diphosphorylase | 4-amino-2-methyl-5-diphosphomethylpyrimidine + 4-methyl-5-(2-phosphonooxyethyl)thiazole + H+ → diphosphate + TMP | cytoplasm | 2.5.1.3, 2.7.1.50 | THI6 [C5E4M1_ZYGRC] | -
r_0561: hydroxymethylpyrimidine kinase (ATP) | 4-amino-5-hydroxymethyl-2-methylpyrimidine + ATP → 4-amino-2-methyl-5-phosphomethylpyrimidine + ADP + H+ | cytoplasm | 2.7.1.49, 2.7.4.7 | THI20 [YOL055C] or THI21 [YPL258C] or THI22 [C5DPQ6_ZYGRC] | -
r_0903: phosphomethylpyrimidine kinase | 4-amino-2-methyl-5-phosphomethylpyrimidine + ATP → 4-amino-2-methyl-5-diphosphomethylpyrimidine + ADP | cytoplasm | 2.7.1.49, 2.7.4.7 | THI20 [YOL055C] or THI21 [YPL258C] or THI22 [C5DPQ6_ZYGRC] | -
r_1032: thiamin diphosphatase | 2 H2O + TDP → H+ + 2 phosphate + thiamine | extracellular | 3.1.3.2 | PHO3 [YBR092C] | -
r_1033: thiamin phosphatase | H2O + TMP → phosphate + thiamine | extracellular | 3.1.3.2 | PHO3 [YBR092C] | -
r_1034: thiamine diphosphokinase | ATP + thiamine → AMP + H+ + TDP | cytoplasm | 2.7.6.2 | THI80 [C5DW25_ZYGRC] | -
r_1035: thiamine-diphosphate kinase | ATP + TDP → ADP + thiamine(1+) triphosphate(4-) | cytoplasm | 2.7.6.2 | THI80 [C5DW25_ZYGRC] | -

Genes: PHO11, PHO3, PHO12, FAP7, PHO8, THI6, THI20, THI21, THI22, THI80